Longevity regulating pathway - multiple species - Brugia malayi (filaria)
KEGG pathway bmy04213
Organism: Brugia malayi (filaria) (Eukaryotes > Animals > other Ecdysozoa > Nematodes)
Derived from the reference map by orthology, which does not show that the pathway is active here.
Only part of this genome's gene assignments is listed here.
Class: Organismal Systems > Aging

Aging is a complex process of accumulation of molecular, cellular, and organ damage, leading to loss of function and increased vulnerability to disease and death. Despite the complexity of aging, recent work has shown that dietary restriction (DR) and genetic down-regulation of nutrient-sensing pathways, namely IIS (insulin/insulin-like growth factor signalling) and TOR (target-of- rapamycin) can substantially increase healthy life span of laboratory model organisms. These nutrient signaling pathways are conserved in various organisms. In worms, flies, and mammals, DR reduces signalling through IIS/TOR pathways, deactivating the PI3K/Akt/TOR intracellular signalling cascade and consequently activating the antiaging FOXO family transcription factor(s). In yeast, the effects of DR on life- span extension are associated with reduced activities of the TOR/Sch9 and Ras/PKA pathways and require the serine-threonine kinase Rim15 and transcription factors Gis1 and Msn2/4. These transcription factors (FOXO, DAF-16, Gis1, and Msn2/4) transactivate genes involved in resistance to oxidative stress, energy metabolism, DNA damage repair, glucose metabolism, autophagy and protection of proteins by chaperones.

Interactions and regulation (reference wiring, genes placed by orthology):
Bma-ist-1 activates Bma-age-1/Bma-aap-1.
Bma-age-1/Bma-aap-1 activates Phosphatidylinositol-3,4,5-trisphosphate.
Phosphatidylinositol-3,4,5-trisphosphate activates Bma-akt-1.
Bma-akt-1 activates Bma-acy-1.
Bma-akt-1 inhibits Bma-daf-16 by phosphorylation.
Bma-akt-1 activates Bm1727/Bma-daf-15 by phosphorylation.
Bma-akt-1 indirectly activates Bm4434 group (Bm4434, Bma-aak-2, Bma-aakg-4, Bma-aakg-1, Bma-aakg-5).
Bma-acy-1 activates 3',5'-Cyclic AMP.
3',5'-Cyclic AMP activates Bma-kin-1.
Bma-kin-1 inhibits Bma-daf-16 by phosphorylation.
Bma-daf-16 induces expression of Bm13778 and Bma-atg-5.
Bm4434 group inhibits Bm1727/Bma-daf-15.
Bm1727/Bma-daf-15 activates Bma-rsks-1 by phosphorylation.
Bma-let-60 activates Bma-age-1/Bma-aap-1.
Bma-daf-16 induces expression of Bm13778/Bm11557/Bm13727 and Bm10991 group (Bm10991, Bm18077, Bm2195, Bm3210, Bm6045, Bm6590, Bma-hsp-1).
Bma-sir-2.1 activates Bma-daf-16.
Bma-hda-1/Bma-hda-3 indirectly inhibits Bma-sir-2.1.
Bma-ist-1 activates Bma-age-1.
Bma-age-1 activates Phosphatidylinositol-3,4,5-trisphosphate.
Bma-daf-16 induces expression of Bm944.

Genes:
Bma-age-1 (BM_BM1757): Phosphatidylinositol 3- and 4-kinase family protein [K00922; EC 2.7.1.153]
Bma-aap-1 (BM_BM7280): Uncharacterized protein [K02649]
Bma-hsp-1 (BM_BM3611): Uncharacterized protein [K03283]
Bma-kin-1 (BM_BM7586): cAMP-dependent protein kinase catalytic subunit, putative [K04345; EC 2.7.11.11]
Bma-akt-1 (BM_BM2161): Uncharacterized protein [K04456; EC 2.7.11.1]
Bm13778 (BM_BM13778): superoxide dismutase, Fe-Mn family [K04564; EC 1.15.1.1]
Bm11557 (BM_BM11557): superoxide dismutase, Cu-Zn family [K04565; EC 1.15.1.1]
Bm13727 (BM_BM13727): superoxide dismutase, Cu-Zn family [K04565; EC 1.15.1.1]
Bma-rsks-1 (BM_BM6597): Uncharacterized protein [K04688; EC 2.7.11.1]
Bma-hda-1 (BM_BM13833): Histone deacetylase 1, putative [K06067; EC 3.5.1.98]
Bma-hda-3 (BM_BM8923): histone deacetylase 1 (HD1), putative [K06067; EC 3.5.1.98]
Bma-aak-2 (BM_BM5465): Uncharacterized protein [K07198; EC 2.7.11.31]
Bm4434 (BM_BM4434): 5'-AMP-activated protein kinase, regulatory beta subunit [K07199]
Bma-aakg-4 (BM_BM5452): 5'-AMP-activated protein kinase, regulatory gamma subunit [K07200]
Bma-aakg-1 (BM_BM7287): 5'-AMP-activated protein kinase, regulatory gamma subunit [K07200]
Bma-aakg-5 (BM_BM8471): 5'-AMP-activated protein kinase, regulatory gamma subunit [K07200]
Bm1727 (BM_BM1727): Uncharacterized protein [K07203; EC 2.7.11.1]
Bma-daf-15 (BM_BM2128): uncharacterized protein [K07204]
Bma-let-60 (BM_BM16898): Uncharacterized protein [K07827]
Bma-acy-1 (BM_BM3414): adenylate cyclase, type IX, putative [K08049; EC 4.6.1.1]
Bma-atg-5 (BM_BM7055): autophagy-related protein 5 [K08339]
Bma-daf-16 (BM_BM5392): forkhead box protein O3 [K09408]
Bm10991 (BM_BM10991): crystallin, alpha B [K09542]
Bm18077 (BM_BM18077): crystallin, alpha B [K09542]
Bm2195 (BM_BM2195): crystallin, alpha B [K09542]
Bm3210 (BM_BM3210): crystallin, alpha B [K09542]
Bm6045 (BM_BM6045): crystallin, alpha B [K09542]
Bm6590 (BM_BM6590): crystallin, alpha B [K09542]
Bma-sir-2.1 (BM_BM418): Uncharacterized protein [K11411; EC 2.3.1.286]
Bma-ist-1 (BM_BM2926): PH domain containing protein [K16172]
Bm944 (BM_BM944): heat shock protein Hsp-16.1/Hsp-16.11 [K19766]
